MapMan bin: RNA processing > mRNA silencing > transacting siRNA pathway > endoribonuclease (DCL4)
Species: Asparagus officinalis
Database: MapMan bin assignment (PLAZA 5.0)
Identifier: 16.9.1.3
Parent bin: RNA processing > mRNA silencing > transacting siRNA pathway

Genes assigned to this bin (2):
- evm.TU.AsparagusV1_05.3341.V1.1
- evm.TU.AsparagusV1_08.786.V1.1
